One subsystem of EMBL GEMs Pelagirhabdus alkalitolerans S5, a genome-scale metabolic model of Pelagirhabdus alkalitolerans S5: 12 reactions and 12 genes.
The model file names no subsystems; reactions are grouped by the subsystem or pathway that their identifiers have in BiGG, VMH, KEGG or MetaCyc, so a group may be only a fragment of its pathway.

reaction | equation | compartment | EC | gene rule | PMID
Calcium transport via ABC system | ATP [cytosol] + H2O [cytosol] + Calcium [extracellular space] → ADP [cytosol] + Calcium [cytosol] + H+ [cytosol] + Phosphate [cytosol] | several | 3.6.3.8 | WP_090797341.1 | -
Glycerol-3-phosphate dehydrogenase (ubiquinone-8) | Glycerol 3-phosphate + Ubiquinone-8 → Dihydroxyacetone phosphate + Ubiquinol-8 | cytosol | - | WP_090797143.1 | -
Glycerol-3-phosphate dehydrogenase (menaquinone-8) | Glycerol 3-phosphate + Menaquinone 8 → Dihydroxyacetone phosphate + Menaquinol 8 | cytosol | - | WP_090797143.1 | -
Glycerol-3-phosphate dehydrogenase (demethylmenaquinone-8) | 2-Demethylmenaquinone 8 + Glycerol 3-phosphate → 2-Demethylmenaquinol 8 + Dihydroxyacetone phosphate | cytosol | 1.1.99.5 | WP_090797143.1 | -
L-Lactate dehydrogenase (ubiquinone) | L-Lactate + Ubiquinone-8 → Pyruvate + Ubiquinol-8 | cytosol | 1.1.2.3 | WP_090792147.1 | -
L-Lactate dehydrogenase (menaquinone) | L-Lactate + Menaquinone 8 → Menaquinol 8 + Pyruvate | cytosol | 1.1.2.3 | WP_090792147.1 | -
NADH dehydrogenase (menaquinone-8 & 0 protons) | H+ + Menaquinone 8 + Nicotinamide adenine dinucleotide - reduced → Menaquinol 8 + Nicotinamide adenine dinucleotide | cytosol | - | WP_090795840.1 | -
NADPH Quinone Reductase (Menaquinone-8) | H+ + Menaquinone 8 + Nicotinamide adenine dinucleotide phosphate - reduced → Menaquinol 8 + Nicotinamide adenine dinucleotide phosphate | cytosol | - | WP_090795840.1 | -
NAD transhydrogenase | Nicotinamide adenine dinucleotide + Nicotinamide adenine dinucleotide phosphate - reduced → Nicotinamide adenine dinucleotide - reduced + Nicotinamide adenine dinucleotide phosphate | cytosol | 1.6.1.3 | WP_090793819.1 or (WP_090792447.1 and WP_090792452.1) | -
NAD(P) transhydrogenase | Nicotinamide adenine dinucleotide - reduced [cytosol] + Nicotinamide adenine dinucleotide phosphate [cytosol] + 2 H+ [extracellular space] → 2 H+ [cytosol] + Nicotinamide adenine dinucleotide [cytosol] + Nicotinamide adenine dinucleotide phosphate - reduced [cytosol] | several | 1.6.1.1 | WP_090792447.1 and WP_090792452.1 | -
NAD(P) transhydrogenase (periplasm) | Nicotinamide adenine dinucleotide - reduced [cytosol] + Nicotinamide adenine dinucleotide phosphate [cytosol] + 2 H+ [periplasm] → 2 H+ [cytosol] + Nicotinamide adenine dinucleotide [cytosol] + Nicotinamide adenine dinucleotide phosphate - reduced [cytosol] | several | 1.6.1.1 | WP_090792447.1 and WP_090792452.1 | -
Thioredoxin reductase (NADPH) | H+ + Nicotinamide adenine dinucleotide phosphate - reduced + Oxidized thioredoxin → Nicotinamide adenine dinucleotide phosphate + Reduced thioredoxin | cytosol | 1.8.1.9 | WP_090792180.1 or WP_090793846.1 or WP_090795240.1 or WP_090796634.1 or WP_090797151.1 | -

Subsystem: Oxidative Phosphorylation